Chlorella Ohadii GEM (fayazsoleymani/c_ohadii_GEM): lysophosphatidic acid synthesis, endoplasmic reticulum
Organism: Chlorella ohadii
3 reactions and 1 gene.

1. glycerol 3-phosphate acyltransferase
   sn-glycerol 3-phosphate + oleoyl-CoA → [GP1005] LPA(18:1(9Z)/0:0), prokaryotic + CoA  (chloroplast)
   Genes: KAI7837992.1

2. glycerol 3-phosphate acyltransferase
   sn-glycerol 3-phosphate + stearoyl-CoA → [GP1005] LPA(18:0/0:0), eukaryotic + CoA  (endoplasmicReticulum)
   Genes: KAI7837992.1

3. glycerol 3-phosphate acyltransferase
   oleoyl-CoA + sn-glycerol 3-phosphate → [GP1005] LPA(18:1(9Z)/0:0), eukaryotic + CoA  (endoplasmicReticulum)
   Genes: KAI7837992.1